UMP biosynthesis via salvage pathway in Aaosphaeria arxii CBS 175.79

Class: Pyrimidine metabolism. Proteins placed by automatic annotation (unreviewed entries).

Sub-pathway: UMP from uridine
Step 1 of 1: uridine/cytidine kinase (EC 2.7.1.48). Genes: BU24DRAFT_427974 (A0A6A5XAF7)
  cytidine + ATP = CMP + ADP + H(+) [RHEA:24674]
  uridine + ATP = UMP + ADP + H(+) [RHEA:16825]
